Pyridoxine 5'-phosphate biosynthesis in Anabaenopsis circularis NIES-21

Class: Cofactor biosynthesis. Proteins placed by automatic annotation (unreviewed entries).

Sub-pathway: pyridoxine 5'-phosphate from D-erythrose 4-phosphate
Step 4 of 5: 4-hydroxythreonine-4-phosphate dehydrogenase (EC 1.1.1.262). Genes: pdxA (NIES21_09000, A0A1Z4GC46)
  4-(phosphooxy)-L-threonine + NAD(+) = 3-amino-2-oxopropyl phosphate + CO2 + NADH [RHEA:32275]
Step 5 of 5: pyridoxine 5'-phosphate synthase (EC 2.6.99.2). Genes: pdxJ (NIES21_48450, A0A1Z4GNT2)
  3-amino-2-oxopropyl phosphate + 1-deoxy-D-xylulose 5-phosphate = pyridoxine 5'-phosphate + phosphate + 2 H2O + H(+) [RHEA:15265]
